Plastid glycolysis

Organism: Oryza glumaepatula
Source: Plant Reactome R-OGU-1119424; GO: glycolytic process (GO:0006096)

Inferred computationally, by protein orthology, from the curated rice pathway; names of forms and residue numbers follow that pathway's proteins.

Parent pathway: Carbohydrate metabolism

Steps, following the curated links (steps without a link are placed after those that make their inputs):

Step 1: dihydroxyacetone phosphate <=> D-glyceraldehyde 3-phosphate [plastid]
Inputs: DHAP
Outputs: GA3P
Takes place in: plastid stroma
Enzyme or catalyst: OGLUM09G18240, triose-phosphate isomerase activity (EC 5.3.1.1)
Where:
  DHAP = glycerone phosphate(2-)
  GA3P = D-glyceraldehyde 3-phosphate(2-)
Leads to: step 2

Step 2: D-glyceraldehyde 3-phosphate + NADP+ + orthophosphate <=> 1,3-bisphospho-D-glycerate + NADPH + H+ [plastid]
Inputs: GA3P + NADP+ + Pi
Outputs: 1,3-Bisphospho-D-glycerate + NADPH + H+
Takes place in: plastid stroma
Enzyme or catalyst: GAPDH complex, glyceraldehyde-3-phosphate dehydrogenase (NADP+) (phosphorylating) activity (EC 1.2.1.13)
Where:
  1,3-Bisphospho-D-glycerate = 3-phosphonato-D-glyceroyl phosphate(4-)
  GAPDH complex = complex of 2 OGLUM04G14740, 2 OGLUM03G02280

Step 3: alpha-D-glucose + ATP => alpha-D-glucose 6-phosphate + ADP [plastid]
Inputs: Glc + ATP
Outputs: Glc6P + ADP
Takes place in: plastid stroma
Enzyme or catalyst: OGLUM07G05980, hexokinase activity (EC 2.7.1.1)
Where:
  Glc = alpha-D-glucose
  Glc6P = alpha-D-glucose 6-phosphate(2-)

Participating genes (4): OGLUM03G02280, OGLUM04G14740, OGLUM07G05980, OGLUM09G18240